Pathway: Fatty acid biosynthesis - Kluyveromyces marxianus
KEGG pathway kmx00061
Organism: Kluyveromyces marxianus (Eukaryotes > Fungi > Ascomycetes > Saccharomycetes)
Derived from the reference map by orthology, which does not show that the pathway is active here.
Class: Metabolism > Lipid metabolism

[Fatty acid biosynthesis, elongation (module M00083, complete in this genome)]
1. Acetyl-[acyl-carrier protein] + Malonyl-[acyl-carrier protein] => Acetoacetyl-[acp]. Acetyl-[acyl-carrier protein] + Malonyl-[acyl-carrier protein] <=> Acetoacetyl-[acp] + CO2 + Acyl-carrier protein (R04355, EC 2.3.1.179, 2.3.1.86). Catalysed by fatty acid synthase subunit alpha, fungi type: FAS2 (KLMA_70219); 3-oxoacyl-[acyl-carrier-protein] synthase II: CEM1 (KLMA_70184).
2. Acetoacetyl-[acp] <=> (3R)-3-Hydroxybutanoyl-[acyl-carrier protein]. (3R)-3-Hydroxybutanoyl-[acyl-carrier protein] + NADP+ <=> Acetoacetyl-[acp] + NADPH + H+ (R04533, EC 2.3.1.86). Catalysed by fatty acid synthase subunit alpha, fungi type: FAS2.
3. (3R)-3-Hydroxybutanoyl-[acyl-carrier protein] <=> But-2-enoyl-[acyl-carrier protein]. (3R)-3-Hydroxybutanoyl-[acyl-carrier protein] <=> But-2-enoyl-[acyl-carrier protein] + H2O (R04428, EC 2.3.1.86, 4.2.1.-). Catalysed by fatty acid synthase subunit beta, fungi type: FAS1 (KLMA_40526); 3-hydroxyacyl-thioester dehydratase, fungi type: HTD2 (KLMA_70369).
4. But-2-enoyl-[acyl-carrier protein] <=> Butyryl-[acp]. Butyryl-[acp] + NADP+ <=> But-2-enoyl-[acyl-carrier protein] + NADPH + H+ (R04430, EC 2.3.1.86, 1.3.1.-). Catalysed by fatty acid synthase subunit beta, fungi type: FAS1; mitochondrial enoyl-[acyl-carrier protein] reductase / trans-2-enoyl-CoA reductase: ETR1 (KLMA_60271).
5. Butyryl-[acp] + Malonyl-[acyl-carrier protein] => 3-Oxohexanoyl-[acp]. Butyryl-[acp] + Malonyl-[acyl-carrier protein] <=> 3-Oxohexanoyl-[acp] + CO2 + Acyl-carrier protein (R04952, EC 2.3.1.179, 2.3.1.86). Catalysed by fatty acid synthase subunit alpha, fungi type: FAS2; 3-oxoacyl-[acyl-carrier-protein] synthase II: CEM1.
6. 3-Oxohexanoyl-[acp] <=> (3R)-3-Hydroxyhexanoyl-[acyl-carrier protein]. (3R)-3-Hydroxyhexanoyl-[acyl-carrier protein] + NADP+ <=> 3-Oxohexanoyl-[acp] + NADPH + H+ (R04953, EC 2.3.1.86). Catalysed by fatty acid synthase subunit alpha, fungi type: FAS2.
7. (3R)-3-Hydroxyhexanoyl-[acyl-carrier protein] <=> trans-Hex-2-enoyl-[acp]. (3R)-3-Hydroxyhexanoyl-[acyl-carrier protein] <=> trans-Hex-2-enoyl-[acp] + H2O (R04954, EC 2.3.1.86, 4.2.1.-). Catalysed by fatty acid synthase subunit beta, fungi type: FAS1; 3-hydroxyacyl-thioester dehydratase, fungi type: HTD2.
8. trans-Hex-2-enoyl-[acp] <=> Hexanoyl-[acp]. Hexanoyl-[acp] + NADP+ <=> trans-Hex-2-enoyl-[acp] + NADPH + H+ (R04956, EC 2.3.1.86, 1.3.1.-). Catalysed by fatty acid synthase subunit beta, fungi type: FAS1; mitochondrial enoyl-[acyl-carrier protein] reductase / trans-2-enoyl-CoA reductase: ETR1.
9. Hexanoyl-[acp] + Malonyl-[acyl-carrier protein] => 3-Oxooctanoyl-[acp]. Hexanoyl-[acp] + Malonyl-[acyl-carrier protein] <=> 3-Oxooctanoyl-[acp] + CO2 + Acyl-carrier protein (R04957, EC 2.3.1.179, 2.3.1.86). Catalysed by fatty acid synthase subunit alpha, fungi type: FAS2; 3-oxoacyl-[acyl-carrier-protein] synthase II: CEM1.
10. 3-Oxooctanoyl-[acp] <=> (3R)-3-Hydroxyoctanoyl-[acyl-carrier protein]. (3R)-3-Hydroxyoctanoyl-[acyl-carrier protein] + NADP+ <=> 3-Oxooctanoyl-[acp] + NADPH + H+ (R04536, EC 2.3.1.86). Catalysed by fatty acid synthase subunit alpha, fungi type: FAS2.
11. (3R)-3-Hydroxyoctanoyl-[acyl-carrier protein] <=> trans-Oct-2-enoyl-[acp]. (3R)-3-Hydroxyoctanoyl-[acyl-carrier protein] <=> trans-Oct-2-enoyl-[acp] + H2O (R04537, EC 2.3.1.86, 4.2.1.-). Catalysed by fatty acid synthase subunit beta, fungi type: FAS1; 3-hydroxyacyl-thioester dehydratase, fungi type: HTD2.
12. trans-Oct-2-enoyl-[acp] <=> Octanoyl-[acp]. Octanoyl-[acp] + NADP+ <=> trans-Oct-2-enoyl-[acp] + NADPH + H+ (R04959, EC 2.3.1.86, 1.3.1.-). Catalysed by fatty acid synthase subunit beta, fungi type: FAS1; mitochondrial enoyl-[acyl-carrier protein] reductase / trans-2-enoyl-CoA reductase: ETR1.
13. Octanoyl-[acp] + Malonyl-[acyl-carrier protein] => 3-Oxodecanoyl-[acp]. Octanoyl-[acp] + Malonyl-[acyl-carrier protein] <=> 3-Oxodecanoyl-[acp] + CO2 + Acyl-carrier protein (R04960, EC 2.3.1.179, 2.3.1.86). Catalysed by fatty acid synthase subunit alpha, fungi type: FAS2; 3-oxoacyl-[acyl-carrier-protein] synthase II: CEM1.
14. 3-Oxodecanoyl-[acp] <=> (3R)-3-Hydroxydecanoyl-[acyl-carrier protein]. (3R)-3-Hydroxydecanoyl-[acyl-carrier protein] + NADP+ <=> 3-Oxodecanoyl-[acp] + NADPH (R04534, EC 2.3.1.86). Catalysed by fatty acid synthase subunit alpha, fungi type: FAS2.
15. (3R)-3-Hydroxydecanoyl-[acyl-carrier protein] <=> trans-Dec-2-enoyl-[acp]. (3R)-3-Hydroxydecanoyl-[acyl-carrier protein] <=> trans-Dec-2-enoyl-[acp] + H2O (R04535, EC 2.3.1.86, 4.2.1.-). Catalysed by fatty acid synthase subunit beta, fungi type: FAS1; 3-hydroxyacyl-thioester dehydratase, fungi type: HTD2.
16. trans-Dec-2-enoyl-[acp] <=> Decanoyl-[acp]. Decanoyl-[acp] + NADP+ <=> trans-Dec-2-enoyl-[acp] + NADPH + H+ (R04962, EC 2.3.1.86, 1.3.1.-). Catalysed by fatty acid synthase subunit beta, fungi type: FAS1; mitochondrial enoyl-[acyl-carrier protein] reductase / trans-2-enoyl-CoA reductase: ETR1.
17. Decanoyl-[acp] + Malonyl-[acyl-carrier protein] => 3-Oxododecanoyl-[acp]. Decanoyl-[acp] + Malonyl-[acyl-carrier protein] <=> 3-Oxododecanoyl-[acp] + CO2 + Acyl-carrier protein (R04963, EC 2.3.1.179, 2.3.1.86). Catalysed by fatty acid synthase subunit alpha, fungi type: FAS2; 3-oxoacyl-[acyl-carrier-protein] synthase II: CEM1.
18. 3-Oxododecanoyl-[acp] <=> (3R)-3-Hydroxydodecanoyl-[acyl-carrier protein]. (3R)-3-Hydroxydodecanoyl-[acyl-carrier protein] + NADP+ <=> 3-Oxododecanoyl-[acp] + NADPH + H+ (R04964, EC 2.3.1.86). Catalysed by fatty acid synthase subunit alpha, fungi type: FAS2.
19. (3R)-3-Hydroxydodecanoyl-[acyl-carrier protein] <=> trans-Dodec-2-enoyl-[acp]. (3R)-3-Hydroxydodecanoyl-[acyl-carrier protein] <=> trans-Dodec-2-enoyl-[acp] + H2O (R04965, EC 2.3.1.86, 4.2.1.-). Catalysed by fatty acid synthase subunit beta, fungi type: FAS1; 3-hydroxyacyl-thioester dehydratase, fungi type: HTD2.
20. trans-Dodec-2-enoyl-[acp] <=> Dodecanoyl-[acyl-carrier protein]. Dodecanoyl-[acyl-carrier protein] + NADP+ <=> trans-Dodec-2-enoyl-[acp] + NADPH + H+ (R04725, EC 2.3.1.86, 1.3.1.-). Catalysed by fatty acid synthase subunit beta, fungi type: FAS1; mitochondrial enoyl-[acyl-carrier protein] reductase / trans-2-enoyl-CoA reductase: ETR1.
21. Dodecanoyl-[acyl-carrier protein] + Malonyl-[acyl-carrier protein] => 3-Oxotetradecanoyl-[acp]. Dodecanoyl-[acyl-carrier protein] + Malonyl-[acyl-carrier protein] <=> 3-Oxotetradecanoyl-[acp] + CO2 + Acyl-carrier protein (R04726, EC 2.3.1.179, 2.3.1.86). Catalysed by fatty acid synthase subunit alpha, fungi type: FAS2; 3-oxoacyl-[acyl-carrier-protein] synthase II: CEM1.
22. 3-Oxotetradecanoyl-[acp] <=> (3R)-3-Hydroxytetradecanoyl-[acyl-carrier protein]. (3R)-3-Hydroxytetradecanoyl-[acyl-carrier protein] + NADP+ <=> 3-Oxotetradecanoyl-[acp] + NADPH + H+ (R04566, EC 2.3.1.86). Catalysed by fatty acid synthase subunit alpha, fungi type: FAS2.
23. (3R)-3-Hydroxytetradecanoyl-[acyl-carrier protein] <=> trans-Tetradec-2-enoyl-[acp]. (3R)-3-Hydroxytetradecanoyl-[acyl-carrier protein] <=> trans-Tetradec-2-enoyl-[acp] + H2O (R04568, EC 2.3.1.86, 4.2.1.-). Catalysed by fatty acid synthase subunit beta, fungi type: FAS1; 3-hydroxyacyl-thioester dehydratase, fungi type: HTD2.
24. trans-Tetradec-2-enoyl-[acp] <=> Tetradecanoyl-[acp]. Tetradecanoyl-[acp] + NADP+ <=> trans-Tetradec-2-enoyl-[acp] + NADPH + H+ (R04967, EC 2.3.1.86, 1.3.1.-). Catalysed by fatty acid synthase subunit beta, fungi type: FAS1; mitochondrial enoyl-[acyl-carrier protein] reductase / trans-2-enoyl-CoA reductase: ETR1.
25. Tetradecanoyl-[acp] + Malonyl-[acyl-carrier protein] => 3-Oxohexadecanoyl-[acp]. Tetradecanoyl-[acp] + Malonyl-[acyl-carrier protein] <=> 3-Oxohexadecanoyl-[acp] + CO2 + Acyl-carrier protein (R04968, EC 2.3.1.179, 2.3.1.86). Catalysed by fatty acid synthase subunit alpha, fungi type: FAS2; 3-oxoacyl-[acyl-carrier-protein] synthase II: CEM1.
26. 3-Oxohexadecanoyl-[acp] <=> (3R)-3-Hydroxypalmitoyl-[acyl-carrier protein]. (3R)-3-Hydroxypalmitoyl-[acyl-carrier protein] + NADP+ <=> 3-Oxohexadecanoyl-[acp] + NADPH + H+ (R04543, EC 2.3.1.86). Catalysed by fatty acid synthase subunit alpha, fungi type: FAS2.
27. (3R)-3-Hydroxypalmitoyl-[acyl-carrier protein] <=> trans-Hexadec-2-enoyl-[acp]. (3R)-3-Hydroxypalmitoyl-[acyl-carrier protein] <=> trans-Hexadec-2-enoyl-[acp] + H2O (R04544, EC 2.3.1.86, 4.2.1.-). Catalysed by fatty acid synthase subunit beta, fungi type: FAS1; 3-hydroxyacyl-thioester dehydratase, fungi type: HTD2.
28. trans-Hexadec-2-enoyl-[acp] <=> Hexadecanoyl-[acp]. Hexadecanoyl-[acp] + NADP+ <=> trans-Hexadec-2-enoyl-[acp] + NADPH + H+ (R04970, EC 2.3.1.86, 1.3.1.-). Catalysed by fatty acid synthase subunit beta, fungi type: FAS1; mitochondrial enoyl-[acyl-carrier protein] reductase / trans-2-enoyl-CoA reductase: ETR1.

[Fatty acid biosynthesis, initiation (module M00082, complete in this genome)]
1. Acetyl-CoA <=> Malonyl-CoA. ATP + Acetyl-CoA + HCO3- <=> ADP + Orthophosphate + Malonyl-CoA (R00742, EC 6.4.1.2). Catalysed by acetyl-CoA carboxylase / biotin carboxylase 1: ACC1 (KLMA_60469).
2. Malonyl-CoA => Malonyl-[acyl-carrier protein]. Malonyl-CoA + Acyl-carrier protein <=> CoA + Malonyl-[acyl-carrier protein] (R01626, EC 2.3.1.39, 2.3.1.86). Catalysed by [acyl-carrier-protein] S-malonyltransferase: MCT1 (KLMA_20796); fatty acid synthase subunit beta, fungi type: FAS1.
3. From the substrate of step 1: Acetyl-CoA => Acetyl-[acyl-carrier protein]. Acetyl-CoA + Acyl-carrier protein <=> CoA + Acetyl-[acyl-carrier protein] (R01624, EC 2.3.1.86). Catalysed by fatty acid synthase subunit beta, fungi type: FAS1.
4. Acetyl-[acyl-carrier protein] + Malonyl-[acyl-carrier protein] => Acetoacetyl-[acp]. Reaction R04355 (FAS2, CEM1), as in step 1 of module M00083.

[Further reactions]
Hexadecanoic acid => Palmitoyl-CoA. ATP + Hexadecanoic acid + CoA <=> AMP + Palmitoyl-CoA + Diphosphate (R01280, EC 6.2.1.3). Catalysed by long-chain-fatty-acid---CoA ligase: FAA1 (KLMA_30088), FAA2 (KLMA_70312).
Acyl-[acyl-carrier protein] + Malonyl-[acyl-carrier protein] => 3-Oxoacyl-[acyl-carrier protein]. Acyl-[acyl-carrier protein] + Malonyl-[acyl-carrier protein] <=> 3-Oxoacyl-[acyl-carrier protein] + CO2 + Acyl-carrier protein (R02768, EC 2.3.1.179). Catalysed by 3-oxoacyl-[acyl-carrier-protein] synthase II: CEM1.
(3R)-3-Hydroxyacyl-[acyl-carrier protein] <=> trans-2,3-Dehydroacyl-[acyl-carrier protein]. (3R)-3-Hydroxyacyl-[acyl-carrier protein] <=> trans-2,3-Dehydroacyl-[acyl-carrier protein] + H2O (R10208, EC 4.2.1.-). Catalysed by 3-hydroxyacyl-thioester dehydratase, fungi type: HTD2.
trans-2,3-Dehydroacyl-[acyl-carrier protein] <=> Acyl-[acyl-carrier protein]. Acyl-[acyl-carrier protein] + NADP+ <=> trans-2,3-Dehydroacyl-[acyl-carrier protein] + NADPH + H+ (R01404, EC 1.3.1.-). Catalysed by fatty acid synthase subunit beta, fungi type: FAS1; mitochondrial enoyl-[acyl-carrier protein] reductase / trans-2-enoyl-CoA reductase: ETR1.
Hexadecanoyl-[acp] + Malonyl-[acyl-carrier protein] => 3-Oxostearoyl-[acp]. Hexadecanoyl-[acp] + Malonyl-[acyl-carrier protein] <=> 3-Oxostearoyl-[acp] + Acyl-carrier protein + CO2 (R07762, EC 2.3.1.179). Catalysed by 3-oxoacyl-[acyl-carrier-protein] synthase II: CEM1.
Hexadecanoyl-[acp] => Palmitoyl-CoA. Hexadecanoyl-[acp] + CoA <=> Palmitoyl-CoA + Acyl-carrier protein (R10700, EC 2.3.1.86). Catalysed by fatty acid synthase subunit beta, fungi type: FAS1.
Long-chain fatty acid => Long-chain acyl-CoA. ATP + Long-chain fatty acid + CoA <=> AMP + Diphosphate + Long-chain acyl-CoA (R00390, EC 6.2.1.3). Catalysed by long-chain-fatty-acid---CoA ligase: FAA1, FAA2.
Malonyl-CoA + Acetyl-CoA => Long-chain acyl-CoA. Acetyl-CoA + n Malonyl-CoA + 2n NADPH + 4n H+ <=> Long-chain acyl-CoA + n CoA + n CO2 + 2n NADP+ + n H2O (R05190, EC 2.3.1.86). Catalysed by fatty acid synthase subunit alpha, fungi type: FAS2; fatty acid synthase subunit beta, fungi type: FAS1.

[Modules complete in this genome]
beta-Oxidation, acyl-CoA synthesis (M00086)
Fatty acid biosynthesis, initiation (M00082)
Fatty acid biosynthesis, elongation (M00083)
